# Protein biosynthesis > mRNA quality control > NMD Nonsense-Mediated Decay

Organism: Medicago truncatula
Source: MapMan bin assignment (PLAZA 5.0)

Protein biosynthesis > mRNA quality control > NMD Nonsense-Mediated Decay > eRF1-eRF3 aberrant mRNA detection complex (5):
- Medtr4g103720
- Medtr6g080420
- Medtr6g478120
- Medtr7g084860
- Medtr8g106700

Protein biosynthesis > mRNA quality control > NMD Nonsense-Mediated Decay > SMG1C protein kinase complex (4):
Medtr5g007700, Medtr5g061700, Medtr4g068580, Medtr2g084285

Protein biosynthesis > mRNA quality control > NMD Nonsense-Mediated Decay > effector protein (UPF1) (1):
Medtr5g013820

Protein biosynthesis > mRNA quality control > NMD Nonsense-Mediated Decay > co-effector protein (UPF2) (1):
- Medtr2g048630

Protein biosynthesis > mRNA quality control > NMD Nonsense-Mediated Decay > co-effector protein (UPF3) (2):
- Medtr2g005600
- Medtr3g005510

Protein biosynthesis > mRNA quality control > NMD Nonsense-Mediated Decay > effector protein (SMG7) (2):
Medtr0175s0030, Medtr5g089510

Identifier: 17.3.2
Parent bin: Protein biosynthesis > mRNA quality control
Child terms with annotated genes: Protein biosynthesis > mRNA quality control > NMD Nonsense-Mediated Decay > eRF1-eRF3 aberrant mRNA detection complex (5); Protein biosynthesis > mRNA quality control > NMD Nonsense-Mediated Decay > SMG1C protein kinase complex (4); Protein biosynthesis > mRNA quality control > NMD Nonsense-Mediated Decay > effector protein (UPF1) (1); Protein biosynthesis > mRNA quality control > NMD Nonsense-Mediated Decay > co-effector protein (UPF2) (1); Protein biosynthesis > mRNA quality control > NMD Nonsense-Mediated Decay > co-effector protein (UPF3) (2); Protein biosynthesis > mRNA quality control > NMD Nonsense-Mediated Decay > effector protein (SMG7) (2)
